Type VIII secretion system in Cobetia marina JCM 21022

Genome GCF_001720485.1 (Gammaproteobacteria); 3 of 4 orthologous groups present.

- CsgA, Curli fimbriae curlin subunit, CsgA/CsgB family (COG6058): BFX80_RS17610 (WP_136939501.1, 162 aa)
- CsgE, Type VIII secretion (curli biogenesis) periplasmic component CsgE (COG6060): BFX80_RS17595 (WP_084209557.1, 167 aa)
- CsgF, Type VIII secretion (curli biogenesis) assembly factor CsgF (COG6061): BFX80_RS17600 (WP_077379765.1, 137 aa)
Not found in this genome: CsgC (COG6059)
